Cell cycle organisation > cell cycle control > cyclin-dependent regulation > cyclin-dependent protein kinase complex > catalytic component CDKG
Citrus clementina, MapMan bin assignment (PLAZA 5.0)

Identifier: 13.1.1.2.7
Parent bin: Cell cycle organisation > cell cycle control > cyclin-dependent regulation > cyclin-dependent protein kinase complex

Genes assigned to this bin (2):
- LOC18043842 (cyclin-dependent kinase G-2)
- LOC18046714 (cyclin-dependent kinase G-2)
